# beta-Alanine metabolism - Thermaerobacter sp. FW80
KEGG pathway thef00410
Organism: Thermaerobacter sp. FW80 (Prokaryotes > Bacteria > Clostridia > Thermaerobacter)
Genes are placed on KEGG's reference pathway by orthology. The organism may not use every step.
Class: Metabolism > Metabolism of other amino acids

[Reactions]
* Propenoyl-CoA <=> 3-Hydroxypropionyl-CoA. 3-Hydroxypropionyl-CoA <=> Propenoyl-CoA + H2O (R03045, EC 4.2.1.17). Catalysed by enoyl-CoA hydratase: E1B22_10635.
* beta-Alanine <=> 3-Oxopropanoate. beta-Alanine + 2-Oxoglutarate <=> 3-Oxopropanoate + L-Glutamate (R00908, EC 2.6.1.19). Catalysed by 4-aminobutyrate aminotransferase / (S)-3-amino-2-methylpropionate transaminase / 5-aminovalerate transaminase: gabT (E1B22_03440).
* beta-Alanine => Pantothenate. ATP + (R)-Pantoate + beta-Alanine <=> AMP + Diphosphate + Pantothenate (R02473, EC 6.3.2.1). Catalysed by pantoate--beta-alanine ligase: E1B22_05490.
* L-Aspartate => beta-Alanine. L-Aspartate <=> beta-Alanine + CO2 (R00489, EC 4.1.1.11). Catalysed by aspartate 1-decarboxylase: E1B22_07375.
* 3-Ureidopropionate <=> beta-Alanine. 3-Ureidopropionate + H2O <=> beta-Alanine + CO2 + Ammonia (R00905, EC 3.5.1.6). Catalysed by beta-ureidopropionase / N-carbamoyl-L-amino-acid hydrolase: E1B22_00490.
* 3-Aminopropanal => beta-Alanine. 3-Aminopropanal + NAD+ + H2O <=> beta-Alanine + NADH + H+ (R00904, EC 1.2.1.3). Catalysed by aldehyde dehydrogenase (NAD+): E1B22_11150.
* 4-Aminobutyraldehyde => 4-Aminobutanoate. 4-Aminobutyraldehyde + NAD+ + H2O <=> 4-Aminobutanoate + NADH + H+ (R02549, EC 1.2.1.3). Catalysed by aldehyde dehydrogenase (NAD+): E1B22_11150.
